Caprolactam degradation - Enterobacter hormaechei subsp. hormaechei
KEGG pathway eclz00930
Organism: Enterobacter hormaechei subsp. hormaechei (Prokaryotes > Bacteria > Enterobacteria > Enterobacter)
The steps and any description are KEGG's general ones. This genome's genes are matched to them by orthology.
Class: Metabolism > Xenobiotics biodegradation and metabolism

[Reactions]
  5-Carboxy-2-pentenoyl-CoA => (3S)-3-Hydroxyadipyl-CoA. 5-Carboxy-2-pentenoyl-CoA + H2O <=> (3S)-3-Hydroxyadipyl-CoA (R06942, EC 4.2.1.17). Catalysed by enoyl-CoA hydratase: LI64_10415; 3-hydroxyacyl-CoA dehydrogenase / enoyl-CoA hydratase / 3-hydroxybutyryl-CoA epimerase: fadJ (LI64_15040); 3-hydroxyacyl-CoA dehydrogenase / enoyl-CoA hydratase / 3-hydroxybutyryl-CoA epimerase / enoyl-CoA isomerase: fadB (LI64_20915).
  (3S)-3-Hydroxyadipyl-CoA => 3-Oxoadipyl-CoA. (3S)-3-Hydroxyadipyl-CoA + NAD+ <=> 3-Oxoadipyl-CoA + NADH + H+ (R06941, EC 1.1.1.35). Catalysed by 3-hydroxyacyl-CoA dehydrogenase / enoyl-CoA hydratase / 3-hydroxybutyryl-CoA epimerase: fadJ; 3-hydroxyacyl-CoA dehydrogenase / enoyl-CoA hydratase / 3-hydroxybutyryl-CoA epimerase / enoyl-CoA isomerase: fadB.

[Compounds on the reference map, across all species]
Cyclohexanone; Cyclohexylamine; Cyclohexanol; 2-Hydroxycyclohexan-1-one; N-(6-Aminohexanoyl)-6-aminohexanoate; epsilon-Caprolactone; 3-Oxoadipyl-CoA; 6-Aminohexanoate; Cyclohexylsulfamate; 6-Hydroxyhexan-6-olide; trans-1,2-Cyclohexanediol; 1,8-Diazacyclotetradecane-2,9-dione; Adipate semialdehyde; 6-Hydroxyhexanoic acid; Adipate; Cyclohexane-1,2-dione; epsilon-Caprolactam; Cyclohexane; N-Cyclohexylformamide; Cyclohexyl isocyanide; cis-1,2-Cyclohexanediol; Adipyl-CoA; 5-Carboxy-2-pentenoyl-CoA; (3S)-3-Hydroxyadipyl-CoA; [N-(6-Aminohexanoyl)]n; 6-Aminohexanoate cyclic oligomer

[Related pathways]
  Benzoate degradation
